Organism: Silvibacterium dinghuense. Proteins placed by automatic annotation (unreviewed entries).

Sub-pathway: L-homocysteine from S-adenosyl-L-homocysteine
Step 1 of 1: adenosylhomocysteinase (EC 3.13.2.1). Genes: ahcY (ESZ00_00745, A0A4Q1SGP4)
  S-adenosyl-L-homocysteine + H2O = L-homocysteine + adenosine [RHEA:21708]

Pathway: L-homocysteine biosynthesis (amino-acid biosynthesis) in Silvibacterium dinghuense.
